L-proline biosynthesis in Jonesia denitrificans DSM 20603

Class: Amino-acid biosynthesis. Proteins placed by automatic annotation (unreviewed entries).

Sub-pathway: L-glutamate 5-semialdehyde from L-glutamate
Step 1 of 2: glutamate 5-kinase (EC 2.7.2.11). Genes: proB (Jden_1649, C7R5M4)
  L-glutamate + ATP = L-glutamyl 5-phosphate + ADP [RHEA:14877]
Step 2 of 2: glutamate-5-semialdehyde dehydrogenase (EC 1.2.1.41). Genes: proA (Jden_1645, C7R5M0)
  L-glutamate 5-semialdehyde + phosphate + NADP(+) = L-glutamyl 5-phosphate + NADPH + H(+) [RHEA:19541]

Sub-pathway: L-proline from L-glutamate 5-semialdehyde
Step 1 of 1: pyrroline-5-carboxylate reductase (EC 1.5.1.2). Genes: proC (Jden_0968, C7R302)
  L-proline + NADP(+) = (S)-1-pyrroline-5-carboxylate + NADPH + 2 H(+) [RHEA:14109]
  L-proline + NAD(+) = (S)-1-pyrroline-5-carboxylate + NADH + 2 H(+) [RHEA:14105]
